One subsystem of EMBL GEMs Tersicoccus phoenicis DSM 30849, a genome-scale metabolic model of Tersicoccus phoenicis DSM 30849: 3 reactions and 4 genes.
The model file names no subsystems; reactions are grouped by the subsystem or pathway that their identifiers have in BiGG, VMH, KEGG or MetaCyc, so a group may be only a fragment of its pathway.

1. HPA permease
   H+ [periplasm] + 3 Hydroxyphenylacetic acid [periplasm] -> H+ [cytosol] + 3 Hydroxyphenylacetic acid [cytosol]
   Genes: WP_076702977.1

2. HPA monooxygenase, EC 1.14.14.9
   H+ + NADH + O2 + 3 Hydroxyphenylacetic acid -> H2O + NAD+ + 3-4-Dihydroxyphenylacetate  (cytosol)
   Genes: WP_076703811.1 and WP_083956129.1

3. Phenylacetic acid transport via outer membrane porin
   Phenylacetic acid [extracellular space] <-> Phenylacetic acid [periplasm]
   Genes: WP_076705532.1

Subsystem: Aromatic Acid Breakdown